Oxidative phosphorylation - Moraxella nasovis
KEGG pathway mns00190
Organism: Moraxella nasovis (Prokaryotes > Bacteria > other Gammaproteobacteria > Moraxella)
Genes are placed on KEGG's reference pathway by orthology. The organism may not use every step.
Class: Metabolism > Energy metabolism

## Reactions
Succinate + Quinone => Fumarate + Hydroquinone. Quinone + Succinate <=> Hydroquinone + Fumarate (R02164, EC 1.3.5.1). Catalysed by succinate dehydrogenase flavoprotein subunit: sdhA (LU293_04540); succinate dehydrogenase iron-sulfur subunit: LU293_04535; succinate dehydrogenase cytochrome b subunit: sdhC (LU293_04550); succinate dehydrogenase membrane anchor subunit: sdhD (LU293_04545).
Ubiquinone + NADH + H+ => Ubiquinol + NAD+. Ubiquinone + NADH + H+ + 4 H+ <=> Ubiquinol + NAD+ + 4 H+ (R11945, EC 7.1.1.2). Catalysed by NADH-quinone oxidoreductase subunit A: ndhC (LU293_08150); NADH-quinone oxidoreductase subunit B: LU293_08155; NADH-quinone oxidoreductase subunit E: nuoE (LU293_08180); NADH-quinone oxidoreductase subunit F: nuoF (LU293_08185); NADH-quinone oxidoreductase subunit G: nuoG (LU293_08190); NADH-quinone oxidoreductase subunit H: nuoH (LU293_08195); NADH-quinone oxidoreductase subunit I: nuoI (LU293_08200); NADH-quinone oxidoreductase subunit J: nuoJ (LU293_08205); NADH-quinone oxidoreductase subunit K: nuoK (LU293_08210); NADH-quinone oxidoreductase subunit L: nuoL (LU293_08215); NADH-quinone oxidoreductase subunit M: nuoM (LU293_08220); NADH-quinone oxidoreductase subunit N: LU293_08225; NADH-quinone oxidoreductase subunit C/D: nuoC (LU293_08170).

## Other genes on the map
petA (LU293_08355): ubiquinol-cytochrome c reductase iron-sulfur subunit [K00411; EC 7.1.1.8]
LU293_08350: cytochrome bc complex cytochrome b subunit [K00412]
LU293_08345: cytochrome c1 [K00413]
ccoN (LU293_07620): cytochrome-c oxidase, cbb3-type subunit I [K00404; EC 7.1.1.9]
ccoO (LU293_07625): cytochrome-c oxidase, cbb3-type subunit II [K00405]
LU293_07630: cbb3-type cytochrome c oxidase subunit 3 [K00407]
ccoP (LU293_07635): cytochrome-c oxidase, cbb3-type subunit III [K00406]
atpA (LU293_06195): F0F1 ATP synthase subunit alpha [K02111; EC 7.1.2.2, 7.2.2.1]
atpD (LU293_06210): F0F1 ATP synthase subunit beta [K02112; EC 7.1.2.2, 7.2.2.1]
atpG (LU293_06200): F0F1 ATP synthase subunit gamma [K02115]
LU293_06190: F0F1 ATP synthase subunit delta [K02113]
LU293_06215: F0F1 ATP synthase subunit epsilon [K02114]
atpB (LU293_06175): F0F1 ATP synthase subunit A [K02108]
LU293_06185: F0F1 ATP synthase subunit B [K02109]
atpE (LU293_06180): F0F1 ATP synthase subunit C [K02110]
LU293_08480: inorganic diphosphatase [K01507; EC 3.6.1.1]
ppk1 (LU293_01555): polyphosphate kinase 1 [K00937; EC 2.7.4.1]
ppk2 (LU293_08540): polyphosphate kinase 2 [K22468; EC 2.7.4.34]

## Modules complete in this genome
Cytochrome c oxidase, cbb3-type (M00156)
NADH:quinone oxidoreductase, prokaryotes (M00144)
Succinate dehydrogenase, prokaryotes (M00149)
Cytochrome bc1 complex respiratory unit (M00151)
F-type ATPase, prokaryotes and chloroplasts (M00157)
